Map3k9
Organism: Rattus norvegicus (translated from human by orthology)
Evidence: text mining, prediction, high-throughput screens or automatic expansion of pathway diagrams; not curated as such by hand
Identifier: F1LRA7

Text-mined or predicted regulation:
- Transcription factors without a cited paper, each regulates transcription of Map3k9: A0A8I5ZMQ8, A6IHU9, Esr1, Ets1, Fos, Foxa1, Gata3, Hnf4a, Mitf, Prdm14 [PAZAR, DoRothEA confidence D]; Bmal1, Clock, Smad3 [ReMap, DoRothEA confidence D]; E2f4 [JASPAR, PAZAR, DoRothEA confidence C]; Spi1 [ENCODE-proximal, PAZAR, DoRothEA confidence D]; Tfap2c [ARACNe-GTEx, PAZAR, DoRothEA confidence D]; Tp53 [HOCOMOCO, PAZAR, DoRothEA confidence C]